Organism: Carica papaya
Source: MapMan bin assignment (PLAZA 5.0)

Genes assigned to this bin (3):
- Cpa.g.sc21.92
- Cpa.g.sc21.91
- Cpa.g.sc21.90

MapMan bin: Vesicle trafficking > post-Golgi trafficking > vesicle tethering > HOPS/CORVET tethering complexes > CORVET-specific component VPS3
Identifier: 22.3.4.9.7
Parent bin: Vesicle trafficking > post-Golgi trafficking > vesicle tethering > HOPS/CORVET tethering complexes
